FoF1-type ATP synthase in Kluyvera intermedia NCTC12125

Genome GCF_900635475.1 (Gammaproteobacteria); 7 of 12 orthologous groups present.

- AtpA, FoF1-type ATP synthase, alpha subunit (COG0056; EC 7.1.2.2): EL028_RS16990 (WP_035893616.1, 513 aa)
- AtpD, FoF1-type ATP synthase, beta subunit (COG0055; EC 7.1.2.2): EL028_RS17000 (WP_062776640.1, 460 aa)
- AtpG, FoF1-type ATP synthase, gamma subunit (COG0224; EC 7.1.2.2): EL028_RS16995 (WP_062776638.1, 287 aa)
- AtpH, FoF1-type ATP synthase, delta subunit (COG0712; EC 7.1.2.2): EL028_RS16985 (WP_062776637.1, 177 aa)
- AtpC, FoF1-type ATP synthase, epsilon subunit (COG0355; EC 7.1.2.2): EL028_RS17005 (WP_003023809.1, 139 aa)
- AtpF, FoF1-type ATP synthase, membrane subunit b or b' (COG0711; EC 7.1.2.2): EL028_RS16980 (WP_062776635.1, 156 aa)
- AtpI, FoF1-type ATP synthase accessory protein AtpI (COG3312; EC 7.1.2.2): EL028_RS16965 (WP_052284567.1, 126 aa)
Not found in this genome: AtpB (COG0356), AtpE (COG0636), AtpZ (COG5336), Atp1 (COG5756), AtpR (COG5757)
